Terpenoid backbone biosynthesis - Rhodococcus erythropolis CCM2595
KEGG pathway rey00900
Organism: Rhodococcus erythropolis CCM2595 (Prokaryotes > Bacteria > Actinomycetota > Rhodococcus)
The steps and any description are KEGG's general ones. This genome's genes are matched to them by orthology.
Class: Metabolism > Metabolism of terpenoids and polyketides

Terpenoids, also known as isoprenoids, are a large class of natural products consisting of isoprene (C5) units. There are two biosynthetic pathways, the mevalonate pathway and the non-mevalonate pathway or the MEP/DOXP pathway, for the terpenoid building blocks: isopentenyl diphosphate (IPP) and dimethylallyl diphosphate (DMAPP). The action of prenyltransferases then generates higher-order building blocks: geranyl diphosphate (GPP), farsenyl diphosphate (FPP), and geranylgeranyl diphosphate (GGPP), which are the precursors of monoterpenoids (C10), sesquiterpenoids (C15), and diterpenoids (C20), respectively. Condensation of these building blocks gives rise to the precursors of sterols (C30) and carotenoids (C40). The MEP/DOXP pathway is absent in higher animals and fungi, but in green plants the MEP/DOXP and mevalonate pathways co-exist in separate cellular compartments. The MEP/DOXP pathway, operating in the plastids, is responsible for the formation of essential oil monoterpenes and linalyl acetate, some sesquiterpenes, diterpenes, and carotenoids and phytol. The mevalonate pathway, operating in the cytosol, gives rise to triterpenes, sterols, and most sesquiterpenes.

[C5 isoprenoid biosynthesis, non-mevalonate pathway (module M00096, partly present)]
1) D-Glyceraldehyde 3-phosphate + Pyruvate <=> 1-Deoxy-D-xylulose 5-phosphate. Pyruvate + D-Glyceraldehyde 3-phosphate <=> 1-Deoxy-D-xylulose 5-phosphate + CO2 (R05636, EC 2.2.1.7). Catalysed by 1-deoxy-D-xylulose-5-phosphate synthase: O5Y_13060.
2) 1-Deoxy-D-xylulose 5-phosphate => 2-C-Methyl-D-erythritol 4-phosphate. 2-C-Methyl-D-erythritol 4-phosphate + NADP+ <=> 1-Deoxy-D-xylulose 5-phosphate + NADPH + H+ (R05688, EC 1.1.1.267). Catalysed by 1-deoxy-D-xylulose-5-phosphate reductoisomerase: O5Y_11685.
3) 2-C-Methyl-D-erythritol 4-phosphate => 4-(Cytidine 5'-diphospho)-2-C-methyl-D-erythritol. 2-C-Methyl-D-erythritol 4-phosphate + CTP <=> 4-(Cytidine 5'-diphospho)-2-C-methyl-D-erythritol + Diphosphate (R05633, EC 2.7.7.60). Catalysed by 2-C-methyl-D-erythritol 4-phosphate cytidylyltransferase: ispD (O5Y_03330).
4) 4-(Cytidine 5'-diphospho)-2-C-methyl-D-erythritol => 2-Phospho-4-(cytidine 5'-diphospho)-2-C-methyl-D-erythritol. 4-(Cytidine 5'-diphospho)-2-C-methyl-D-erythritol + ATP <=> 2-Phospho-4-(cytidine 5'-diphospho)-2-C-methyl-D-erythritol + ADP (R05634, EC 2.7.1.148). Catalysed by 4-diphosphocytidyl-2-C-methyl-D-erythritol kinase: O5Y_20405.
5) 2-Phospho-4-(cytidine 5'-diphospho)-2-C-methyl-D-erythritol => 2-C-Methyl-D-erythritol 2,4-cyclodiphosphate. 2-Phospho-4-(cytidine 5'-diphospho)-2-C-methyl-D-erythritol <=> 2-C-Methyl-D-erythritol 2,4-cyclodiphosphate + CMP (R05637, EC 4.6.1.12). Catalysed by 2-C-methyl-D-erythritol 2,4-cyclodiphosphate synthase: ispF (O5Y_03335).
6) 2-C-Methyl-D-erythritol 2,4-cyclodiphosphate => 1-Hydroxy-2-methyl-2-butenyl 4-diphosphate. 2-C-Methyl-D-erythritol 2,4-cyclodiphosphate + 2 Reduced ferredoxin <=> 1-Hydroxy-2-methyl-2-butenyl 4-diphosphate + H2O + 2 Oxidized ferredoxin (R08689, EC 1.17.7.1). Catalysed by (E)-4-hydroxy-3-methylbut-2-enyl-diphosphate synthase: ispG (O5Y_11695). Alternatively: 1-Hydroxy-2-methyl-2-butenyl 4-diphosphate + H2O + Oxidized flavodoxin <=> 2-C-Methyl-D-erythritol 2,4-cyclodiphosphate + Reduced flavodoxin (R10859, EC 1.17.7.3). Catalysed by (E)-4-hydroxy-3-methylbut-2-enyl-diphosphate synthase: ispG.
7) 1-Hydroxy-2-methyl-2-butenyl 4-diphosphate => Isopentenyl diphosphate. 1-Hydroxy-2-methyl-2-butenyl 4-diphosphate + 2 Reduced ferredoxin + 2 H+ <=> Isopentenyl diphosphate + 2 Oxidized ferredoxin + H2O (R05884, EC 1.17.7.4). Catalysed by 4-hydroxy-3-methylbut-2-en-1-yl diphosphate reductase: ispH (O5Y_19810).
8) Isopentenyl diphosphate <=> Dimethylallyl diphosphate. Reaction R01123. No gene is listed for this step.

[C10-C20 isoprenoid biosynthesis, bacteria (module M00364, partly present)]
1) Dimethylallyl diphosphate + Isopentenyl diphosphate => Geranyl diphosphate. Dimethylallyl diphosphate + Isopentenyl diphosphate <=> Diphosphate + Geranyl diphosphate (R01658, EC 2.5.1.1). Catalysed by geranylgeranyl diphosphate synthase, type I: O5Y_16350.
2) Geranyl diphosphate + Isopentenyl diphosphate => trans,trans-Farnesyl diphosphate. Geranyl diphosphate + Isopentenyl diphosphate <=> Diphosphate + trans,trans-Farnesyl diphosphate (R02003, EC 2.5.1.10). Catalysed by geranylgeranyl diphosphate synthase, type I: O5Y_16350.
3) trans,trans-Farnesyl diphosphate + Isopentenyl diphosphate => Geranylgeranyl diphosphate. trans,trans-Farnesyl diphosphate + Isopentenyl diphosphate <=> Diphosphate + Geranylgeranyl diphosphate (R02061, EC 2.5.1.29). Catalysed by geranylgeranyl diphosphate synthase, type I: O5Y_16350.

[Further reactions]
Acetyl-CoA <=> Acetoacetyl-CoA. 2 Acetyl-CoA <=> CoA + Acetoacetyl-CoA (R00238, EC 2.3.1.16, 2.3.1.9). Catalysed by acetyl-CoA C-acetyltransferase: O5Y_01045, O5Y_01860, O5Y_01960, O5Y_04145, O5Y_05080, O5Y_05530, O5Y_18045, O5Y_19980, O5Y_20385, O5Y_21125, O5Y_21130, O5Y_24525, O5Y_24640, O5Y_25125, O5Y_26115.
(S)-3-Hydroxy-3-methylglutaryl-CoA <=> (R)-Mevalonate. (R)-Mevalonate + CoA + 2 NAD+ <=> (S)-3-Hydroxy-3-methylglutaryl-CoA + 2 NADH + 2 H+ (R02081, EC 1.1.1.88). Catalysed by hydroxymethylglutaryl-CoA reductase: O5Y_15990.
Geranyl diphosphate + Isopentenyl diphosphate => 2-cis,6-trans-Farnesyl diphosphate. Geranyl diphosphate + Isopentenyl diphosphate <=> 2-cis,6-trans-Farnesyl diphosphate + Diphosphate (R08528, EC 2.5.1.68). Catalysed by short-chain Z-isoprenyl diphosphate synthase: O5Y_19910.
1-Hydroxy-2-methyl-2-butenyl 4-diphosphate => Dimethylallyl diphosphate. Dimethylallyl diphosphate + 2 Oxidized ferredoxin + H2O <=> 1-Hydroxy-2-methyl-2-butenyl 4-diphosphate + 2 Reduced ferredoxin + 2 H+ (R08210, EC 1.17.7.4). Catalysed by 4-hydroxy-3-methylbut-2-en-1-yl diphosphate reductase: ispH.
trans,trans-Farnesyl diphosphate => di-trans,poly-cis-Undecaprenyl diphosphate. trans,trans-Farnesyl diphosphate + 8 Isopentenyl diphosphate <=> di-trans,poly-cis-Undecaprenyl diphosphate + 8 Diphosphate (R06447, EC 2.5.1.31). Catalysed by undecaprenyl diphosphate synthase: O5Y_17105.

[Compounds on the reference map, across all species]
Pyruvate; Acetyl-CoA; D-Glyceraldehyde 3-phosphate; Isopentenyl diphosphate; Dimethylallyl diphosphate; Acetoacetyl-CoA; Geranyl diphosphate; Geranylgeranyl diphosphate; (S)-3-Hydroxy-3-methylglutaryl-CoA; (R)-Mevalonate; trans,trans-Farnesyl diphosphate; (R)-5-Phosphomevalonate; (2E,6E)-Farnesol; (R)-5-Diphosphomevalonate; all-trans-Hexaprenyl diphosphate; cis-1,4-Polyisoprene; 2-trans,6-trans-Farnesal; all-trans-Nonaprenyl diphosphate; all-trans-Octaprenyl diphosphate; all-trans-Heptaprenyl diphosphate; all-trans-Pentaprenyl diphosphate; Protein C-terminal S-farnesyl-L-cysteine; di-trans,poly-cis-Undecaprenyl diphosphate; Protein C-terminal S-farnesyl-L-cysteine methyl ester; Phytyl diphosphate; ditrans,polycis-Polyprenyl diphosphate; Polyprenol; 2-C-Methyl-D-erythritol 4-phosphate; 4-(Cytidine 5'-diphospho)-2-C-methyl-D-erythritol; 2-Phospho-4-(cytidine 5'-diphospho)-2-C-methyl-D-erythritol; 1-Deoxy-D-xylulose 5-phosphate; 2-C-Methyl-D-erythritol 2,4-cyclodiphosphate; 1-Hydroxy-2-methyl-2-butenyl 4-diphosphate; Isoprene; 2-cis,6-trans-Farnesyl diphosphate; all-trans-Decaprenyl diphosphate; trans,octacis-Decaprenyl diphosphate; Farnesylcysteine; 2-cis,6-cis-Farnesyl diphosphate; tritrans,heptacis-Undecaprenyl diphosphate; trans,polycis-Polyprenyl diphosphate; S-Farnesyl protein; trans,trans-Farnesyl phosphate; Isopentenyl phosphate; (R)-Mevalonate 3-phosphate; (R)-Mevalonate 3,5-bisphosphate; trans-Anhydromevalonate 5-phosphate

[Related pathways]
Glycolysis / Gluconeogenesis; Steroid biosynthesis; Ubiquinone and other terpenoid-quinone biosynthesis; Cysteine and methionine metabolism; Carotenoid biosynthesis
